Amino Acid Metabolism in Paenibacillus curdlanolyticus YK9
Subsystem of EMBL GEMs Paenibacillus curdlanolyticus YK9, a genome-scale metabolic model of Paenibacillus curdlanolyticus YK9. It holds 6 reactions and 5 genes.
The model file names no subsystems; reactions are grouped by the subsystem or pathway that their identifiers have in BiGG, VMH, KEGG or MetaCyc, so a group may be only a fragment of its pathway.

1. L-alanine dehydrogenase (ALAD_L), EC 1.4.1.1
   L-Alanine + H2O + NAD+ → H+ + NADH + Ammonium + Pyruvate  (cytosol)
   Genes: WP_006040661.1

2. LL-diaminopimelate aminotransferase (LDAPAT), EC 2.6.1.83
   LL-2,6-Diaminoheptanedioate + 2-Oxoglutarate → L-Glutamate + H+ + H2O + 2,3,4,5-Tetrahydrodipicolinate  (cytosol)
   Genes: WP_006036373.1

3. Ornithine transacetylase (ORNTAC), EC 2.3.1.35
   N2-Acetyl-L-ornithine + L-Glutamate ⇌ N-Acetyl-L-glutamate + Ornithine  (cytosol)
   Genes: WP_006036459.1 or WP_006039984.1

4. Phenylacetate-CoA ligase (hydroxyphenylacetate) (PACCOAL2), EC 6.2.1.-
   ATP + CoA + 4-Hydroxyphenylacetate → AMP + Diphosphate + 4 Hydroxyphenylacetyl CoA C29H42N7O18P3S  (cytosol)
   Genes: WP_006036857.1

5. Phenylacetate-CoA ligase (indoleacetate) (PACCOAL3)
   ATP + CoA + Indole 3 acetate → AMP + Diphosphate + S-2-(indol-3-yl)acetyl-CoA  (cytosol)
   Genes: WP_006036857.1

6. Pyridoxal-5-phosphate synthase (PLPS)
   Glyceraldehyde 3-phosphate + L-Glutamine + Alpha-D-Ribose 5-phosphate → L-Glutamate + H+ + 3 H2O + Phosphate + Pyridoxal 5'-phosphate  (cytosol)

Genes: WP_006040661.1, WP_006036373.1, WP_006036459.1, WP_006039984.1, WP_006036857.1